Urea degradation in Agarivorans albus MKT 106

Class: Nitrogen metabolism. Proteins placed by automatic annotation (unreviewed entries).

Sub-pathway: CO(2) and NH(3) from urea (urease route)
Step 1 of 1: urease (EC 3.5.1.5). Genes: ureC (AALB_3432, R9PPR0), ureA (AALB_3434, R9PPU8), ureB (AALB_3433, R9PQ07)
  urea + 2 H2O + H(+) = hydrogencarbonate + 2 NH4(+) [RHEA:20557]
